# Valine, leucine and isoleucine biosynthesis - Breoghania sp. L-A4
KEGG pathway brn00290
Organism: Breoghania sp. L-A4 (Prokaryotes > Bacteria > Alphaproteobacteria > Breoghania)
The steps and any description are KEGG's general ones. This genome's genes are matched to them by orthology.
Class: Metabolism > Amino acid metabolism

Valine/isoleucine biosynthesis, pyruvate => valine / 2-oxobutanoate => isoleucine (module M00019, complete in this genome):
1) Pyruvate => (S)-2-Acetolactate. (S)-2-Acetolactate + CO2 <=> 2 Pyruvate (R00226, EC 2.2.1.6). Catalysed by acetolactate synthase I/II/III large subunit: D1F64_03890, D1F64_04035, D1F64_06015, D1F64_12795, D1F64_16200, D1F64_18815; acetolactate synthase I/III small subunit: D1F64_16205.
2) (S)-2-Acetolactate <=> 3-Hydroxy-3-methyl-2-oxobutanoic acid (R05071, EC 1.1.1.86). Catalysed by ketol-acid reductoisomerase: D1F64_16250.
3) 3-Hydroxy-3-methyl-2-oxobutanoic acid <=> (R)-2,3-Dihydroxy-3-methylbutanoate. (R)-2,3-Dihydroxy-3-methylbutanoate + NADP+ <=> 3-Hydroxy-3-methyl-2-oxobutanoic acid + NADPH + H+ (R04440, EC 1.1.1.86). Catalysed by ketol-acid reductoisomerase: D1F64_16250.
  Alternative to steps 2-3: (S)-2-Acetolactate => (R)-2,3-Dihydroxy-3-methylbutanoate. (R)-2,3-Dihydroxy-3-methylbutanoate + NADP+ <=> (S)-2-Acetolactate + NADPH + H+ (R04439, EC 1.1.1.86). Catalysed by ketol-acid reductoisomerase: D1F64_16250.
4) (R)-2,3-Dihydroxy-3-methylbutanoate => 3-Methyl-2-oxobutanoic acid. (R)-2,3-Dihydroxy-3-methylbutanoate <=> 3-Methyl-2-oxobutanoic acid + H2O (R04441, EC 4.2.1.9). Catalysed by dihydroxy-acid dehydratase: D1F64_02290.
5) 3-Methyl-2-oxobutanoic acid => L-Valine. L-Valine + 2-Oxoglutarate <=> 3-Methyl-2-oxobutanoic acid + L-Glutamate (R01214, EC 2.6.1.42). Catalysed by branched-chain amino acid aminotransferase: D1F64_07360, D1F64_17280, D1F64_19180.
6) New starting compound: 2-Oxobutanoate => (S)-2-Aceto-2-hydroxybutanoate. Pyruvate + 2-Oxobutanoate <=> (S)-2-Aceto-2-hydroxybutanoate + CO2 (R08648, EC 2.2.1.6). Catalysed by acetolactate synthase I/II/III large subunit: D1F64_03890, D1F64_04035, D1F64_06015, D1F64_12795, D1F64_16200, D1F64_18815; acetolactate synthase I/III small subunit: D1F64_16205.
7) (S)-2-Aceto-2-hydroxybutanoate <=> (R)-3-Hydroxy-3-methyl-2-oxopentanoate (R05069, EC 1.1.1.86). Catalysed by ketol-acid reductoisomerase: D1F64_16250.
8) (R)-3-Hydroxy-3-methyl-2-oxopentanoate <=> (R)-2,3-Dihydroxy-3-methylpentanoate. (R)-2,3-Dihydroxy-3-methylpentanoate + NADP+ <=> (R)-3-Hydroxy-3-methyl-2-oxopentanoate + NADPH + H+ (R05068, EC 1.1.1.86). Catalysed by ketol-acid reductoisomerase: D1F64_16250.
9) (R)-2,3-Dihydroxy-3-methylpentanoate => (S)-3-Methyl-2-oxopentanoic acid. (R)-2,3-Dihydroxy-3-methylpentanoate <=> (S)-3-Methyl-2-oxopentanoic acid + H2O (R05070, EC 4.2.1.9). Catalysed by dihydroxy-acid dehydratase: D1F64_02290.
10) (S)-3-Methyl-2-oxopentanoic acid => L-Isoleucine. L-Isoleucine + 2-Oxoglutarate <=> (S)-3-Methyl-2-oxopentanoic acid + L-Glutamate (R02199, EC 2.6.1.42). Catalysed by branched-chain amino acid aminotransferase: D1F64_07360, D1F64_17280, D1F64_19180.

Further reactions:
  L-Threonine => 2-Oxobutanoate. L-Threonine <=> 2-Oxobutanoate + Ammonia (R00996, EC 4.3.1.19). Catalysed by threonine dehydratase: D1F64_09500, eutB (D1F64_10795), D1F64_15975.
  (R)-2-Methylmalate => 2-Methylmaleate. (R)-2-Methylmalate <=> 2-Methylmaleate + H2O (R03896, EC 4.2.1.35). Catalysed by 3-isopropylmalate/(R)-2-methylmalate dehydratase large subunit: leuC (D1F64_00285), D1F64_10850; 3-isopropylmalate/(R)-2-methylmalate dehydratase small subunit: D1F64_10855, leuD (D1F64_22555).
  2-Methylmaleate => D-erythro-3-Methylmalate. 2-Methylmaleate + H2O <=> D-erythro-3-Methylmalate (R03898, EC 4.2.1.35). Catalysed by 3-isopropylmalate/(R)-2-methylmalate dehydratase large subunit: leuC, D1F64_10850; 3-isopropylmalate/(R)-2-methylmalate dehydratase small subunit: D1F64_10855, leuD.
  alpha-Isopropylmalate <=> 2-Isopropylmaleate. alpha-Isopropylmalate <=> 2-Isopropylmaleate + H2O (R03968, EC 4.2.1.33). Catalysed by 3-isopropylmalate/(R)-2-methylmalate dehydratase large subunit: leuC, D1F64_10850; 3-isopropylmalate/(R)-2-methylmalate dehydratase small subunit: D1F64_10855, leuD.
  (2R,3S)-3-Isopropylmalate <=> 2-Isopropylmaleate. (2R,3S)-3-Isopropylmalate <=> 2-Isopropylmaleate + H2O (R04001, EC 4.2.1.33). Catalysed by 3-isopropylmalate/(R)-2-methylmalate dehydratase large subunit: leuC, D1F64_10850; 3-isopropylmalate/(R)-2-methylmalate dehydratase small subunit: D1F64_10855, leuD.
  L-Leucine <=> 4-Methyl-2-oxopentanoate. L-Leucine + 2-Oxoglutarate <=> 4-Methyl-2-oxopentanoate + L-Glutamate (R01090, EC 2.6.1.42). Catalysed by branched-chain amino acid aminotransferase: D1F64_07360, D1F64_17280, D1F64_19180.

Modules complete in this genome:
  Valine/isoleucine biosynthesis, pyruvate => valine / 2-oxobutanoate => isoleucine (M00019)
  Isoleucine biosynthesis, threonine => 2-oxobutanoate => isoleucine (M00570)
